L-phenylalanine degradation in Brumimicrobium oceani

Class: Amino-acid degradation. Proteins placed by automatic annotation (unreviewed entries).

Other members. Genes: fahA (DIT68_01960, A0A2U2XGX0)
